A KEGG organism pathway
Organism: Desulforamulus reducens (Prokaryotes > Bacteria > Clostridia > Desulforamulus)
Projected from a reference pathway through KEGG orthologs, so not all of it need apply to this organism.

Reaction sequence 1:
(1) 5-Phospho-alpha-D-ribose 1-diphosphate <=> 1-(5-Phospho-D-ribosyl)-ATP. 1-(5-Phospho-D-ribosyl)-ATP + Diphosphate <=> ATP + 5-Phospho-alpha-D-ribose 1-diphosphate (R01071, EC 2.4.2.17). Catalysed by ATP phosphoribosyltransferase: Dred_2356; ATP phosphoribosyltransferase regulatory subunit: Dred_2359.
(2) 1-(5-Phospho-D-ribosyl)-ATP => Phosphoribosyl-AMP. 1-(5-Phospho-D-ribosyl)-ATP + H2O <=> Phosphoribosyl-AMP + Diphosphate (R04035, EC 3.6.1.31). Catalysed by phosphoribosyl-AMP cyclohydrolase / phosphoribosyl-ATP pyrophosphohydrolase: Dred_2349.
(3) Phosphoribosyl-AMP => 5-(5-Phospho-D-ribosylaminoformimino)-1-(5-phosphoribosyl)-imidazole-4-carboxamide. Phosphoribosyl-AMP + H2O <=> 5-(5-Phospho-D-ribosylaminoformimino)-1-(5-phosphoribosyl)-imidazole-4-carboxamide (R04037, EC 3.5.4.19). Catalysed by phosphoribosyl-AMP cyclohydrolase / phosphoribosyl-ATP pyrophosphohydrolase: Dred_2349.
(4) 5-(5-Phospho-D-ribosylaminoformimino)-1-(5-phosphoribosyl)-imidazole-4-carboxamide <=> N-(5'-Phospho-D-1'-ribulosylformimino)-5-amino-1-(5''-phospho-D-ribosyl)-4-imidazolecarboxamide (R04640, EC 5.3.1.16). Catalysed by phosphoribosylformimino-5-aminoimidazole carboxamide ribotide isomerase: Dred_2351.
(5) N-(5'-Phospho-D-1'-ribulosylformimino)-5-amino-1-(5''-phospho-D-ribosyl)-4-imidazolecarboxamide => D-erythro-1-(Imidazol-4-yl)glycerol 3-phosphate. N-(5'-Phospho-D-1'-ribulosylformimino)-5-amino-1-(5''-phospho-D-ribosyl)-4-imidazolecarboxamide + L-Glutamine <=> D-erythro-1-(Imidazol-4-yl)glycerol 3-phosphate + 1-(5'-Phosphoribosyl)-5-amino-4-imidazolecarboxamide + L-Glutamate (R04558, EC 4.3.2.10). Catalysed by imidazole glycerol-phosphate synthase subunit HisF: Dred_2350; imidazole glycerol-phosphate synthase subunit HisH: Dred_2352.
(6) D-erythro-1-(Imidazol-4-yl)glycerol 3-phosphate => 3-(Imidazol-4-yl)-2-oxopropyl phosphate. D-erythro-1-(Imidazol-4-yl)glycerol 3-phosphate <=> 3-(Imidazol-4-yl)-2-oxopropyl phosphate + H2O (R03457, EC 4.2.1.19). Catalysed by imidazoleglycerol-phosphate dehydratase: Dred_2353.
(7) 3-(Imidazol-4-yl)-2-oxopropyl phosphate <=> L-Histidinol phosphate. L-Histidinol phosphate + 2-Oxoglutarate <=> 3-(Imidazol-4-yl)-2-oxopropyl phosphate + L-Glutamate (R03243, EC 2.6.1.9). Catalysed by histidinol-phosphate aminotransferase: Dred_2354.
(8) L-Histidinol phosphate => L-Histidinol. L-Histidinol phosphate + H2O <=> L-Histidinol + Orthophosphate (R03013, EC 3.1.3.15). Catalysed by histidinol-phosphatase (PHP family): Dred_0665, Dred_2577.
(9) L-Histidinol => L-Histidinal. L-Histidinol + NAD+ <=> L-Histidinal + NADH + H+ (R03012, EC 1.1.1.23). Catalysed by histidinol dehydrogenase: Dred_2355.
(10) L-Histidinal => L-Histidine. L-Histidinal + H2O + NAD+ <=> L-Histidine + NADH + H+ (R01163, EC 1.1.1.23). Catalysed by histidinol dehydrogenase: Dred_2355.

The pathway described above: Histidine metabolism - Desulforamulus reducens
KEGG pathway drm00340
Class: Metabolism > Amino acid metabolism

Modules complete in this genome:
  Histidine biosynthesis, PRPP => histidine (M00026)
